One subsystem of EMBL GEMs Hydrogenimonas thermophila EP1 55 1, a genome-scale metabolic model of Hydrogenimonas thermophila EP1 55 1: 20 reactions and 11 genes.
The model file names no subsystems; reactions are grouped by the subsystem or pathway that their identifiers have in BiGG, VMH, KEGG or MetaCyc, so a group may be only a fragment of its pathway.

reaction | equation | compartment | EC | gene rule | PMID
4 aminobutyrate reversible transport in via proton symport | 4-Aminobutanoate [extracellular space] + H+ [extracellular space] <-> 4-Aminobutanoate [cytosol] + H+ [cytosol] | several | - | - | -
Acetaldehyde reversible transport | Acetaldehyde [extracellular space] <-> Acetaldehyde [cytosol] | several | - | none (spontaneous) | -
D arabinose reversible transport | D Arabinose [extracellular space] <-> D Arabinose [cytosol] | several | - | - | -
ARGtiDF | L-Arginine [extracellular space] <-> L-Arginine [cytosol] | several | - | WP_092912618.1 | -
Benzoate transport (diffusion) | Benzoate [extracellular space] <-> Benzoate [cytosol] | several | - | none (spontaneous) | -
CO2 transporter via diffusion | CO2 [extracellular space] <-> CO2 [cytosol] | several | - | none (spontaneous) | -
D lactate transport via proton symport | H+ [extracellular space] + D-Lactate [extracellular space] <-> H+ [cytosol] + D-Lactate [cytosol] | several | - | - | -
Guanine transport | Guanine [extracellular space] <-> Guanine [cytosol] | several | - | - | -
H2O transport via diffusion | H2O [extracellular space] <-> H2O [cytosol] | several | - | none (spontaneous) | -
H2St | Hydrogen sulfide [extracellular space] <-> Hydrogen sulfide [cytosol] | several | - | none (spontaneous) | -
Potassium reversible transport  via proton symport | H+ [extracellular space] + Potassium [extracellular space] -> H+ [cytosol] + Potassium [cytosol] | several | - | WP_092910560.1 or WP_092911144.1 | -
LYStiDF | L-Lysine [extracellular space] <-> L-Lysine [cytosol] | several | - | WP_092912618.1 | -
Nicotinic acid transport | Nicotinate [extracellular space] -> Nicotinate [cytosol] | several | - | - | -
Sodium proton antiporter  HNA is 11 | Sodium [cytosol] + H+ [extracellular space] -> H+ [cytosol] + Sodium [extracellular space] | several | - | WP_092910084.1 or WP_092911837.1 or WP_092912233.1 | -
Ammonia reversible transport | Ammonium [extracellular space] <-> Ammonium [cytosol] | several | - | WP_092910738.1 or WP_092910742.1 (can also be spontaneous) | -
O2 transport  diffusion | O2 [extracellular space] <-> O2 [cytosol] | several | - | none (spontaneous) | -
Ornithine transport via diffusion | Ornithine [extracellular space] <-> Ornithine [cytosol] | several | - | WP_092912618.1 | -
Phosphate reversible transport via symport | H+ [extracellular space] + Phosphate [extracellular space] <-> H+ [cytosol] + Phosphate [cytosol] | several | - | WP_092909849.1 or WP_092910110.1 | -
Spermidine transport out via proton antiport | Spermidine [cytosol] + H+ [extracellular space] -> H+ [cytosol] + Spermidine [extracellular space] | several | - | WP_092913197.1 | -
Xanthosine transport in via proton symport | H+ [extracellular space] + Xanthosine [extracellular space] <-> H+ [cytosol] + Xanthosine [cytosol] | several | - | - | -

Genes: WP_092912618.1, WP_092910560.1, WP_092911144.1, WP_092910084.1, WP_092911837.1, WP_092912233.1, WP_092910738.1, WP_092910742.1, WP_092909849.1, WP_092910110.1, WP_092913197.1

Subsystem: Transport, extracellular